A KEGG organism pathway
Organism: Dickeya solani IPO 2222 (Prokaryotes > Bacteria > Enterobacteria > Dickeya)
Projected from a reference pathway through KEGG orthologs, so not all of it need apply to this organism.

## Reactions
- Propenoyl-CoA <=> 3-Hydroxypropionyl-CoA. 3-Hydroxypropionyl-CoA <=> Propenoyl-CoA + H2O (R03045, EC 4.2.1.17). Catalysed by 3-hydroxyacyl-CoA dehydrogenase / enoyl-CoA hydratase / 3-hydroxybutyryl-CoA epimerase: fadJ (A4U42_02140); 3-hydroxyacyl-CoA dehydrogenase / enoyl-CoA hydratase / 3-hydroxybutyryl-CoA epimerase / enoyl-CoA isomerase: fadB (A4U42_10145).
- 3-Oxopropanoate => Acetyl-CoA. 3-Oxopropanoate + CoA + NAD+ <=> Acetyl-CoA + CO2 + NADH + H+ (R00705, EC 1.2.1.18, 1.2.1.27). Catalysed by malonate-semialdehyde dehydrogenase (acetylating) / methylmalonate-semialdehyde dehydrogenase: A4U42_12905.
- 3-Oxopropanoate => Acetyl-CoA. 3-Oxopropanoate + CoA + NADP+ <=> Acetyl-CoA + CO2 + NADPH + H+ (R00706, EC 1.2.1.18). Catalysed by malonate-semialdehyde dehydrogenase (acetylating) / methylmalonate-semialdehyde dehydrogenase: A4U42_12905.
- (Z)-But-2-ene-1,2,3-tricarboxylate <=> (2S,3R)-3-Hydroxybutane-1,2,3-tricarboxylate. (2S,3R)-3-Hydroxybutane-1,2,3-tricarboxylate <=> (Z)-But-2-ene-1,2,3-tricarboxylate + H2O (R04425, EC 4.2.1.99). Catalysed by aconitate hydratase 2 / 2-methylisocitrate dehydratase: A4U42_02615, A4U42_05345; aconitate hydratase A / 2-methylisocitrate dehydratase: A4U42_00470.
- (2S,3R)-3-Hydroxybutane-1,2,3-tricarboxylate <=> Succinate. (2S,3R)-3-Hydroxybutane-1,2,3-tricarboxylate <=> Pyruvate + Succinate (R00409, EC 4.1.3.30). Catalysed by isocitrate/methylisocitrate lyase: A4U42_06600.
- Propanoyl-CoA <=> Propionyladenylate. Propionyladenylate + CoA <=> AMP + Propanoyl-CoA (R00926, EC 6.2.1.1). Catalysed by acetyl-CoA synthetase: A4U42_12680.
- Propionyladenylate <=> Propanoate. ATP + Propanoate <=> Diphosphate + Propionyladenylate (R01354, EC 6.2.1.1). Catalysed by acetyl-CoA synthetase: A4U42_12680.
- Propanoyl phosphate <=> Propanoyl-CoA. Propanoyl-CoA + Orthophosphate <=> Propanoyl phosphate + CoA (R00921, EC 2.3.1.8). Catalysed by phosphate acetyltransferase: A4U42_01955.
- 2-Oxobutanoate <=> Propanoyl-CoA. 2-Oxobutanoate + CoA <=> Propanoyl-CoA + Formate (R06987, EC 2.3.1.54). Catalysed by formate C-acetyltransferase: A4U42_18595.
- Enzyme N6-(dihydrolipoyl)lysine => Enzyme N6-(lipoyl)lysine. Enzyme N6-(dihydrolipoyl)lysine + NAD+ <=> Enzyme N6-(lipoyl)lysine + NADH + H+ (R07618, EC 1.8.1.4). Catalysed by dihydrolipoyl dehydrogenase: A4U42_05375.
- Propanoate <=> Propanoyl phosphate. ATP + Propanoate <=> ADP + Propanoyl phosphate (R01353, EC 2.7.2.1). Catalysed by acetate kinase: A4U42_01950.
- Propenoyl-CoA => Propanoyl-CoA. Propanoyl-CoA + NADP+ <=> Propenoyl-CoA + NADPH + H+ (R00919, EC 1.3.1.-). Catalysed by acrylyl-CoA reductase (NADPH): A4U42_10540.
- beta-Alanine <=> 3-Oxopropanoate. beta-Alanine + 2-Oxoglutarate <=> 3-Oxopropanoate + L-Glutamate (R00908, EC 2.6.1.19). Catalysed by 4-aminobutyrate aminotransferase: A4U42_20815.
- Acetyl-CoA => Malonyl-CoA. ATP + Acetyl-CoA + HCO3- <=> ADP + Orthophosphate + Malonyl-CoA (R00742, EC 6.4.1.2). Catalysed by acetyl-CoA carboxylase, biotin carboxylase subunit: A4U42_10515, A4U42_17915; acetyl-CoA carboxylase carboxyl transferase subunit alpha: A4U42_14040; acetyl-CoA carboxylase carboxyl transferase subunit beta: A4U42_02025; acetyl-CoA carboxylase biotin carboxyl carrier protein: A4U42_10520, A4U42_17910.
- (S)-Methylmalonate semialdehyde => Propanoyl-CoA. (S)-Methylmalonate semialdehyde + CoA + NAD+ <=> Propanoyl-CoA + CO2 + NADH + H+ (R00935, EC 1.2.1.27). Catalysed by malonate-semialdehyde dehydrogenase (acetylating) / methylmalonate-semialdehyde dehydrogenase: A4U42_12905.
- Succinate <=> Succinyl-CoA. ATP + Succinate + CoA <=> ADP + Orthophosphate + Succinyl-CoA (R00405, EC 6.2.1.5). Catalysed by succinyl-CoA synthetase alpha subunit: A4U42_15365; succinyl-CoA synthetase beta subunit: sucC (A4U42_15360).
- Glycerone phosphate => Methylglyoxal. Glycerone phosphate <=> Methylglyoxal + Orthophosphate (R01016, EC 4.2.3.3). Catalysed by methylglyoxal synthase: A4U42_02825.
- Methylglyoxal => Hydroxyacetone. Methylglyoxal + NADPH + H+ <=> Hydroxyacetone + NADP+ (R02528, EC 1.1.1.-). Catalysed by NADP-dependent alcohol dehydrogenase: A4U42_10920.
- Propane-1,2-diol <=> (S)-Lactaldehyde. Propane-1,2-diol + NAD+ <=> (S)-Lactaldehyde + NADH + H+ (R02257, EC 1.1.1.77). Catalysed by lactaldehyde reductase: A4U42_12470.

## Compounds on the reference map, across all species
Acetyl-CoA; Succinate; Thiamin diphosphate; Malonyl-CoA; Succinyl-CoA; beta-Alanine; Propanoyl-CoA; 2-Oxobutanoate; Glycerone phosphate; Propanoate; (S)-Lactate; 3-Oxopropanoate; (S)-Lactaldehyde; Propanal; Acrylic acid; Methylglyoxal; Propane-1,2-diol; (S)-Methylmalonyl-CoA; Propynoate; Lactoyl-CoA; Propenoyl-CoA; 3-Hydroxypropanoate; (R)-Methylmalonyl-CoA; Methylmalonate; 2-Methylcitrate; beta-Alanyl-CoA; Propanoyl phosphate; (Z)-But-2-ene-1,2,3-tricarboxylate; (2S,3R)-3-Hydroxybutane-1,2,3-tricarboxylate; Hydroxyacetone; 3-Hydroxypropionyl-CoA; Propane-1-ol; Propionyladenylate; 2-Hydroxybutanoic acid; 3-Oxopropionyl-CoA; (S)-Methylmalonate semialdehyde; Enzyme N6-(lipoyl)lysine; Enzyme N6-(dihydrolipoyl)lysine; 2-(alpha-Hydroxypropyl)thiamine diphosphate; Enzyme N6-(S-propyldihydrolipoyl)lysine; 2-Methyl-trans-aconitate

This pathway is Propanoate metabolism - Dickeya solani IPO 2222.
KEGG pathway dso00640
Class: Metabolism > Carbohydrate metabolism

## Related pathways
- Glycolysis / Gluconeogenesis; Citrate cycle (TCA cycle); Glycine, serine and threonine metabolism; Cysteine and methionine metabolism; Valine, leucine and isoleucine degradation; beta-Alanine metabolism; Pyruvate metabolism; C5-Branched dibasic acid metabolism; Pantothenate and CoA biosynthesis
